Pathway: Lipoic acid metabolism - Streptomyces cadmiisoli
KEGG pathway scad00785
Organism: Streptomyces cadmiisoli (Prokaryotes > Bacteria > Actinomycetota > Streptomyces)
Genes are placed on KEGG's reference pathway by orthology. The organism may not use every step.
Class: Metabolism > Metabolism of cofactors and vitamins

## Pyruvate oxidation, pyruvate => acetyl-CoA (module M00307, complete in this genome)
1) Pyruvate + Thiamin diphosphate => 2-(alpha-Hydroxyethyl)thiamine diphosphate. Pyruvate + Thiamin diphosphate <=> 2-(alpha-Hydroxyethyl)thiamine diphosphate + CO2 (R00014, EC 1.2.4.1). Catalysed by pyruvate dehydrogenase E1 component: DN051_01870, aceE (DN051_07930), aceE (DN051_26540), aceE (DN051_27470), aceE (DN051_35875), DN051_38250.
2) 2-(alpha-Hydroxyethyl)thiamine diphosphate + Enzyme N6-(lipoyl)lysine <=> [Dihydrolipoyllysine-residue acetyltransferase] S-acetyldihydrolipoyllysine + Thiamin diphosphate (R03270, EC 1.2.4.1). Catalysed by pyruvate dehydrogenase E1 component: DN051_01870, aceE, DN051_38250.
3) [Dihydrolipoyllysine-residue acetyltransferase] S-acetyldihydrolipoyllysine => Acetyl-CoA + Enzyme N6-(dihydrolipoyl)lysine. Acetyl-CoA + Enzyme N6-(dihydrolipoyl)lysine <=> CoA + [Dihydrolipoyllysine-residue acetyltransferase] S-acetyldihydrolipoyllysine (R02569, EC 2.3.1.12). Catalysed by pyruvate dehydrogenase E2 component (dihydrolipoyllysine-residue acetyltransferase): DN051_03635, DN051_07935, sucB (DN051_27480).
- Alternative to steps 1-3: Pyruvate => Acetyl-CoA. Pyruvate + CoA + NAD+ <=> Acetyl-CoA + CO2 + NADH + H+ (R00209, EC 1.2.1.104). Catalysed by pyruvate dehydrogenase E1 component: DN051_01870, aceE, DN051_38250; dihydrolipoyl dehydrogenase: lpdA (DN051_09695), lpdA (DN051_27485); pyruvate dehydrogenase E2 component (dihydrolipoyllysine-residue acetyltransferase): DN051_03635, DN051_07935, sucB.
4) Enzyme N6-(dihydrolipoyl)lysine <=> Enzyme N6-(lipoyl)lysine. Enzyme N6-(dihydrolipoyl)lysine + NAD+ <=> Enzyme N6-(lipoyl)lysine + NADH + H+ (R07618, EC 1.8.1.4). Catalysed by dihydrolipoyl dehydrogenase: lpdA.

## Lipoic acid biosynthesis, plants and bacteria, octanoyl-ACP => dihydrolipoyl-E2/H (module M00881, complete in this genome)
1) Octanoyl-[acp] => [Lipoyl-carrier protein E2]-N6-octanoyl-L-lysine. Octanoyl-[acp] + Lipoyl-carrier protein E2 <=> [Lipoyl-carrier protein E2]-N6-octanoyl-L-lysine + Acyl-carrier protein (R12427, EC 2.3.1.181). Catalysed by lipoyl(octanoyl) transferase: DN051_27425.
2) [Lipoyl-carrier protein E2]-N6-octanoyl-L-lysine => Enzyme N6-(dihydrolipoyl)lysine. [Lipoyl-carrier protein E2]-N6-octanoyl-L-lysine + [Fe-S] cluster scaffold protein carrying a [4Fe-4S]2+ cluster + 2 S-Adenosyl-L-methionine + 2 Reduced [2Fe-2S] ferredoxin + 8 H+ <=> Enzyme N6-(dihydrolipoyl)lysine + [Fe-S] cluster scaffold protein + 2 Hydrogen sulfide + 4 Fe2+ + 2 L-Methionine + 2 5'-Deoxyadenosine + 2 Oxidized [2Fe-2S] ferredoxin (R12423, EC 2.8.1.8). Catalysed by lipoyl synthase: lipA (DN051_27420).
3) From the substrate of step 1: Octanoyl-[acp] => [Glycine cleavage system H]-N6-octanoyl-L-lysine. Octanoyl-[acp] + Glycine cleavage system H <=> [Glycine cleavage system H]-N6-octanoyl-L-lysine + Acyl-carrier protein (R12428, EC 2.3.1.181). Catalysed by lipoyl(octanoyl) transferase: DN051_27425.
4) [Glycine cleavage system H]-N6-octanoyl-L-lysine => Dihydrolipoylprotein. [Glycine cleavage system H]-N6-octanoyl-L-lysine + [Fe-S] cluster scaffold protein carrying a [4Fe-4S]2+ cluster + 2 S-Adenosyl-L-methionine + 2 Reduced [2Fe-2S] ferredoxin + 8 H+ <=> Dihydrolipoylprotein + [Fe-S] cluster scaffold protein + 2 Hydrogen sulfide + 4 Fe2+ + 2 L-Methionine + 2 5'-Deoxyadenosine + 2 Oxidized [2Fe-2S] ferredoxin (R12424, EC 2.8.1.8). Catalysed by lipoyl synthase: lipA.

## Glycine cleavage system (module M00621, complete in this genome)
1) Glycine + Lipoylprotein <=> [Protein]-S8-aminomethyldihydrolipoyllysine + CO2 (R03425, EC 1.4.4.2). Catalysed by glycine cleavage system P protein (glycine dehydrogenase): DN051_31895.
2) [Protein]-S8-aminomethyldihydrolipoyllysine + Tetrahydrofolate <=> Dihydrolipoylprotein + 5,10-Methylenetetrahydrofolate + Ammonia (R04125, EC 2.1.2.10). Catalysed by glycine cleavage system T protein (aminomethyltransferase): gcvT (DN051_12910).
3) Dihydrolipoylprotein <=> Lipoylprotein. Dihydrolipoylprotein + NAD+ <=> Lipoylprotein + NADH + H+ (R03815, EC 1.8.1.4). Catalysed by dihydrolipoyl dehydrogenase: lpdA.
4) From the substrate of step 2: Glycine + Tetrahydrofolate => Ammonia + 5,10-Methylenetetrahydrofolate. Glycine + Tetrahydrofolate + NAD+ <=> 5,10-Methylenetetrahydrofolate + Ammonia + CO2 + NADH + H+ (R01221, EC 1.4.1.27). Catalysed by glycine cleavage system P protein (glycine dehydrogenase): DN051_31895; dihydrolipoyl dehydrogenase: lpdA; glycine cleavage system T protein (aminomethyltransferase): gcvT; glycine cleavage system H protein: gcvH (DN051_12915), gcvH (DN051_36260).

## Further reactions
- Links Enzyme N6-(dihydrolipoyl)lysine + 2-Methylpropanoyl-CoA and [Dihydrolipoyllysine-residue (2-methylpropanoyl)transferase] S-(2-methylpropanoyl)dihydrolipoyllysine. 2-Methylpropanoyl-CoA + Enzyme N6-(dihydrolipoyl)lysine <=> CoA + [Dihydrolipoyllysine-residue (2-methylpropanoyl)transferase] S-(2-methylpropanoyl)dihydrolipoyllysine (R02662, EC 2.3.1.168). Catalysed by 2-oxoisovalerate dehydrogenase E2 component (dihydrolipoyl transacylase): DN051_19450, DN051_19525.
- Links Enzyme N6-(dihydrolipoyl)lysine + (S)-2-Methylbutanoyl-CoA and [Dihydrolipoyllysine-residue (2-methylpropanoyl)transferase] S-(2-methylbutanoyl)dihydrolipoyllysine. (S)-2-Methylbutanoyl-CoA + Enzyme N6-(dihydrolipoyl)lysine <=> CoA + [Dihydrolipoyllysine-residue (2-methylpropanoyl)transferase] S-(2-methylbutanoyl)dihydrolipoyllysine (R03174, EC 2.3.1.168). Catalysed by 2-oxoisovalerate dehydrogenase E2 component (dihydrolipoyl transacylase): DN051_19450, DN051_19525.
- Links Enzyme N6-(dihydrolipoyl)lysine + 3-Methylbutanoyl-CoA and [Dihydrolipoyllysine-residue (2-methylpropanoyl)transferase] S-(3-methylbutanoyl)dihydrolipoyllysine. 3-Methylbutanoyl-CoA + Enzyme N6-(dihydrolipoyl)lysine <=> CoA + [Dihydrolipoyllysine-residue (2-methylpropanoyl)transferase] S-(3-methylbutanoyl)dihydrolipoyllysine (R04097, EC 2.3.1.168). Catalysed by 2-oxoisovalerate dehydrogenase E2 component (dihydrolipoyl transacylase): DN051_19450, DN051_19525.
- 2-Oxoglutarate + Thiamin diphosphate => 3-Carboxy-1-hydroxypropyl-ThPP. 2-Oxoglutarate + Thiamin diphosphate <=> 3-Carboxy-1-hydroxypropyl-ThPP + CO2 (R00621, EC 1.2.4.2). Catalysed by multifunctional 2-oxoglutarate metabolism enzyme: kgd (DN051_14020).
- 3-Carboxy-1-hydroxypropyl-ThPP + Enzyme N6-(lipoyl)lysine <=> [Dihydrolipoyllysine-residue succinyltransferase] S-succinyldihydrolipoyllysine + Thiamin diphosphate (R03316, EC 1.2.4.2). Catalysed by multifunctional 2-oxoglutarate metabolism enzyme: kgd.
- Links Thiamin diphosphate + 3-Methyl-2-oxobutanoic acid and 2-Methyl-1-hydroxypropyl-ThPP. 3-Methyl-2-oxobutanoic acid + Thiamin diphosphate <=> 2-Methyl-1-hydroxypropyl-ThPP + CO2 (R07599, EC 1.2.4.4). Catalysed by 2-oxoisovalerate dehydrogenase E1 component subunit alpha: pdhA (DN051_19460), pdhA (DN051_19535); 2-oxoisovalerate dehydrogenase E1 component subunit beta: DN051_19455, DN051_19530; 2-oxoisovalerate dehydrogenase E1 component: DN051_03630.
- Links 2-Methyl-1-hydroxypropyl-ThPP + Enzyme N6-(lipoyl)lysine and Thiamin diphosphate + [Dihydrolipoyllysine-residue (2-methylpropanoyl)transferase] S-(2-methylpropanoyl)dihydrolipoyllysine. 2-Methyl-1-hydroxypropyl-ThPP + Enzyme N6-(lipoyl)lysine <=> [Dihydrolipoyllysine-residue (2-methylpropanoyl)transferase] S-(2-methylpropanoyl)dihydrolipoyllysine + Thiamin diphosphate (R07600, EC 1.2.4.4). Catalysed by 2-oxoisovalerate dehydrogenase E1 component subunit alpha: pdhA; 2-oxoisovalerate dehydrogenase E1 component subunit beta: DN051_19455, DN051_19530; 2-oxoisovalerate dehydrogenase E1 component: DN051_03630.
- Links Thiamin diphosphate + 4-Methyl-2-oxopentanoate and 3-Methyl-1-hydroxybutyl-ThPP. 4-Methyl-2-oxopentanoate + Thiamin diphosphate <=> 3-Methyl-1-hydroxybutyl-ThPP + CO2 (R07601, EC 1.2.4.4). Catalysed by 2-oxoisovalerate dehydrogenase E1 component subunit alpha: pdhA; 2-oxoisovalerate dehydrogenase E1 component subunit beta: DN051_19455, DN051_19530; 2-oxoisovalerate dehydrogenase E1 component: DN051_03630.
- Links 3-Methyl-1-hydroxybutyl-ThPP + Enzyme N6-(lipoyl)lysine and Thiamin diphosphate + [Dihydrolipoyllysine-residue (2-methylpropanoyl)transferase] S-(3-methylbutanoyl)dihydrolipoyllysine. 3-Methyl-1-hydroxybutyl-ThPP + Enzyme N6-(lipoyl)lysine <=> [Dihydrolipoyllysine-residue (2-methylpropanoyl)transferase] S-(3-methylbutanoyl)dihydrolipoyllysine + Thiamin diphosphate (R07602, EC 1.2.4.4). Catalysed by 2-oxoisovalerate dehydrogenase E1 component subunit alpha: pdhA; 2-oxoisovalerate dehydrogenase E1 component subunit beta: DN051_19455, DN051_19530; 2-oxoisovalerate dehydrogenase E1 component: DN051_03630.
- Links Thiamin diphosphate + (S)-3-Methyl-2-oxopentanoic acid and 2-Methyl-1-hydroxybutyl-ThPP. (S)-3-Methyl-2-oxopentanoic acid + Thiamin diphosphate <=> 2-Methyl-1-hydroxybutyl-ThPP + CO2 (R07603, EC 1.2.4.4). Catalysed by 2-oxoisovalerate dehydrogenase E1 component subunit alpha: pdhA; 2-oxoisovalerate dehydrogenase E1 component subunit beta: DN051_19455, DN051_19530; 2-oxoisovalerate dehydrogenase E1 component: DN051_03630.
- Links 2-Methyl-1-hydroxybutyl-ThPP + Enzyme N6-(lipoyl)lysine and Thiamin diphosphate + [Dihydrolipoyllysine-residue (2-methylpropanoyl)transferase] S-(2-methylbutanoyl)dihydrolipoyllysine. 2-Methyl-1-hydroxybutyl-ThPP + Enzyme N6-(lipoyl)lysine <=> [Dihydrolipoyllysine-residue (2-methylpropanoyl)transferase] S-(2-methylbutanoyl)dihydrolipoyllysine + Thiamin diphosphate (R07604, EC 1.2.4.4). Catalysed by 2-oxoisovalerate dehydrogenase E1 component subunit alpha: pdhA; 2-oxoisovalerate dehydrogenase E1 component subunit beta: DN051_19455, DN051_19530; 2-oxoisovalerate dehydrogenase E1 component: DN051_03630.
- [Dihydrolipoyllysine-residue succinyltransferase] S-succinyldihydrolipoyllysine => Succinyl-CoA + Enzyme N6-(dihydrolipoyl)lysine. Succinyl-CoA + Enzyme N6-(dihydrolipoyl)lysine <=> CoA + [Dihydrolipoyllysine-residue succinyltransferase] S-succinyldihydrolipoyllysine (R02570, EC 2.3.1.61). Catalysed by multifunctional 2-oxoglutarate metabolism enzyme: kgd.

## Modules complete in this genome
- Glycine cleavage system (M00621)
- Pyruvate oxidation, pyruvate => acetyl-CoA (M00307)
- Lipoic acid biosynthesis, plants and bacteria, octanoyl-ACP => dihydrolipoyl-E2/H (M00881)
